KDO(2)-lipid A biosynthesis in Paenirhizobium daejeonense

Class: Glycolipid biosynthesis. Proteins placed by automatic annotation (unreviewed entries).

Other members. Genes: acpP (G6N76_05860, A0A6M1RYZ4), G6N76_05335 (A0A6M1S3W8)
